EMBL GEMs Lactobacillus hokkaidonensis JCM 18461 LOOC260: Alanine and Aspartate Metabolism
Organism: Lactobacillus hokkaidonensis JCM 18461 LOOC260
5 reactions and 6 genes.
The model file names no subsystems; reactions are grouped by the subsystem or pathway that their identifiers have in BiGG, VMH, KEGG or MetaCyc, so a group may be only a fragment of its pathway.

1. Alanine racemase, EC 5.1.1.1
   L-Alanine <=> D-Alanine  (cytosol)
   Genes: WP_041092582.1

2. Aspartate semialdehyde dehydrogenase  irreversible, EC 1.2.1.11
   4-Phospho-L-aspartate + H+ + NADPH => L-Aspartate 4-semialdehyde + NADP+ + Phosphate  (cytosol)
   Genes: WP_041092251.1

3. L-asparaginase, EC 3.5.1.38
   L-Asparagine + H2O => L-Aspartate + Ammonium  (cytosol)
   Genes: WP_041093180.1

4. Asparagine synthase (glutamine-hydrolysing), EC 6.3.5.4
   L-Aspartate + ATP + L-Glutamine + H2O => AMP + L-Asparagine + L-Glutamate + H+ + Diphosphate  (cytosol)
   Genes: WP_041093523.1 or WP_041095062.1

5. Aspartate transaminase, EC 2.6.1.1
   2-Oxoglutarate + L-Aspartate <=> L-Glutamate + Oxaloacetate  (cytosol)
   Genes: WP_041094473.1